Pathway: Valine, leucine and isoleucine degradation - Taylorella asinigenitalis MCE3
KEGG pathway tas00280
Organism: Taylorella asinigenitalis MCE3 (Prokaryotes > Bacteria > Betaproteobacteria > Taylorella)
Projected from a reference pathway through KEGG orthologs, so not all of it need apply to this organism.
Class: Metabolism > Amino acid metabolism

Reactions
  Enzyme N6-(dihydrolipoyl)lysine => Enzyme N6-(lipoyl)lysine. Enzyme N6-(dihydrolipoyl)lysine + NAD+ <=> Enzyme N6-(lipoyl)lysine + NADH + H+ (R07618, EC 1.8.1.4). Catalysed by dihydrolipoyl dehydrogenase: TASI_0901, TASI_0981.
  3-Methylbutanoyl-CoA => 3-Methylcrotonyl-CoA. 3-Methylbutanoyl-CoA + FAD <=> 3-Methylcrotonyl-CoA + FADH2 (R04095, EC 1.3.8.7). Catalysed by acyl-CoA dehydrogenase: TASI_1546.
  (S)-2-Methylbutanoyl-CoA => 2-Methylbut-2-enoyl-CoA. (S)-2-Methylbutanoyl-CoA + Acceptor <=> 2-Methylbut-2-enoyl-CoA + Reduced acceptor (R03172, EC 1.3.8.7). Catalysed by acyl-CoA dehydrogenase: TASI_1546.
  2-Methylpropanoyl-CoA => 2-Methylprop-2-enoyl-CoA. 2-Methylpropanoyl-CoA + Acceptor <=> 2-Methylprop-2-enoyl-CoA + Reduced acceptor (R02661, EC 1.3.8.7). Catalysed by acyl-CoA dehydrogenase: TASI_1546.
